Peroxisome - Desulfomarina profundi
KEGG pathway dbk04146
Organism: Desulfomarina profundi (Prokaryotes > Bacteria > Thermodesulfobacteriota > Desulfomarina)
The steps and any description are KEGG's general ones. This genome's genes are matched to them by orthology.
Only part of this genome's gene assignments is listed here.
Class: Cellular Processes > Transport and catabolism

Peroxisomes are essential organelles that play a key role in redox signalling and lipid homeostasis. They contribute to many crucial metabolic processes such as fatty acid oxidation, biosynthesis of ether lipids and free radical detoxification. The biogenesis of peroxisomes starts with the early peroxins PEX3, PEX16 and PEX19 and proceeds via several steps. The import of membrane proteins into peroxisomes needs PEX19 for recognition, targeting and insertion via docking at PEX3. Matrix proteins in the cytosol are recognized by peroxisomal targeting signals (PTS) and transported to the docking complex at the peroxisomal membrane. Peroxisomes' deficiencies lead to severe and often fatal inherited peroxisomal disorders (PD). PDs are usually classified in two groups. The first group is disorders of peroxisome biogenesis which include Zellweger syndrome, and the second group is single peroxisomal enzyme deficiencies.

## Genes
DGMP_01760: isocitrate dehydrogenase [NADP] [K00031; EC 1.1.1.42]
DGMP_02870: AMP-binding protein [K01897; EC 6.2.1.3]
DGMP_30300: AMP-dependent synthetase [K01897; EC 6.2.1.3]
DGMP_31310: hypothetical protein [K01897; EC 6.2.1.3]
DGMP_37570: hypothetical protein [K01897; EC 6.2.1.3]
DGMP_21720: NADH pyrophosphatase [K03426; EC 3.6.1.22]
katA (DGMP_25820): catalase [K03781; EC 1.11.1.6]
